Path2Models BMID000000140990: genome-scale metabolic model of Rickettsia philipii (strain 364D)
Generated automatically from KEGG and MetaCyc with the SuBliMinaL Toolbox for the Path2Models project (PMID 24180668). The file also holds 475 placeholder transport steps without genes, one for each metabolite, which are not listed.

The model has 350 reactions, 893 metabolites and 184 genes. Metabolites by compartment: intracellular 431, extracellular 429, biomass 33.
The model assigns no subsystems; reactions are grouped by the KEGG pathway of their KEGG reaction, so a group may be only a fragment of its pathway. Arrows are two-way because the pipeline did not curate directions.

Subsystems (reactions, genes):
- Fatty acid biosynthesis: 42, 7
- Purine metabolism: 27, 23
- Pyrimidine metabolism: 26, 25
- Citrate cycle (TCA cycle): 22, 18
- Aminoacyl-tRNA biosynthesis: 22, 25
- Ubiquinone and other terpenoid-quinone biosynthesis: 19, 9
- Folate biosynthesis: 17, 6
- Pyruvate metabolism: 16, 17
- Carbon fixation pathways in prokaryotes: 16, 23
- One carbon pool by folate: 15, 6
- Peptidoglycan biosynthesis: 13, 9
- Valine, leucine and isoleucine degradation: 12, 11
- Lysine biosynthesis: 11, 10
- Porphyrin and chlorophyll metabolism: 11, 11
- Alanine, aspartate and glutamate metabolism: 10, 4
- Glycine, serine and threonine metabolism: 10, 8
- Glycerophospholipid metabolism: 10, 8
- Lipopolysaccharide biosynthesis: 10, 9
- Biotin metabolism: 10, 5
- Glyoxylate and dicarboxylate metabolism: 8, 7
- Carbon fixation in photosynthetic organisms: 8, 5
- Cysteine and methionine metabolism: 8, 7
- Valine, leucine and isoleucine biosynthesis: 8, 2
- Reactions with no subsystem: 7, 13
- Biosynthesis of unsaturated fatty acids: 7, 5
- Butanoate metabolism: 7, 12
- Arginine and proline metabolism: 7, 4
- Phenylalanine, tyrosine and tryptophan biosynthesis: 7, 1
- Amino sugar and nucleotide sugar metabolism: 7, 5
- Glycolysis / Gluconeogenesis: 6, 8
- Methane metabolism: 6, 8
- Cyanoamino acid metabolism: 6, 2
- Tyrosine metabolism: 5, 2
- D-Glutamine and D-glutamate metabolism: 5, 5
- Nitrogen metabolism: 5, 3
- Propanoate metabolism: 4, 5
- Phenylalanine metabolism: 4, 1
- Glutathione metabolism: 4, 3
- Starch and sucrose metabolism: 4, 2
- Lipoic acid metabolism: 4, 2
- Pantothenate and CoA biosynthesis: 3, 3
- Glucosinolate biosynthesis: 3, 1
- Selenocompound metabolism: 3, 3
- Inositol phosphate metabolism: 3, 1
- Terpenoid backbone biosynthesis: 3, 3
- Pentose phosphate pathway: 2, 2
- Taurine and hypotaurine metabolism: 2, 3
- Lysine degradation: 2, 2
- Isoquinoline alkaloid biosynthesis: 2, 1
- Tropane, piperidine and pyridine alkaloid biosynthesis: 2, 1
- D-Alanine metabolism: 2, 2
- Streptomycin biosynthesis: 2, 2
- Nicotinate and nicotinamide metabolism: 2, 4
- Sulfur metabolism: 2, 1
- Synthesis and degradation of ketone bodies: 1, 1
- Novobiocin biosynthesis: 1, 1
- Pentose and glucuronate interconversions: 1, 1
- Ascorbate and aldarate metabolism: 1, 1
- Fructose and mannose metabolism: 1, 1
- Polyketide sugar unit biosynthesis: 1, 1
- Glycerolipid metabolism: 1, 1
- Zeatin biosynthesis: 1, 1
- Benzoate degradation: 1, 1
- Polycyclic aromatic hydrocarbon degradation: 1, 1
- Phenylpropanoid biosynthesis: 1, 1
- Toluene degradation: 1, 1

Biomass reaction BIOMASS_REACTION: glycine + L-tyrosine zwitterion + L-aspartate(1-) + L-lysinium(1+) + L-threonine zwitterion + L-isoleucine zwitterion + L-leucine zwitterion + L-valine zwitterion + L-argininium(1+) + L-asparagine zwitterion + glutamate(1-) + L-glutamine zwitterion + L-proline + L-histidine zwitterion + L-alanine zwitterion + L-serine + L-cysteine zwitterion + L-methionine zwitterion + L-phenylalanine + L-tryptophan zwitterion + AMP + GMP(3-) + CMP + UMP(2-) + dAMP + dGMP(2-) + dCMP(2-) + dTMP + glycogen + ATP => ADP + phosphate + biomass